DTTP biosynthesis in Hipposideros armiger

Class: Pyrimidine metabolism. Proteins placed by automatic annotation (unreviewed entries).

Other members. Genes: TYMS (A0A8B7Q5A5)
